Organism: Candidatus Propionivibrio aalborgensis. Proteins placed by automatic annotation (unreviewed entries).

Sub-pathway: AMP from IMP
Step 1 of 2: adenylosuccinate synthase (EC 6.3.4.4). Genes: purA (PROAA_500006, A0A1A8XZU4)
  IMP + L-aspartate + GTP = N(6)-(1,2-dicarboxyethyl)-AMP + GDP + phosphate + 2 H(+) [RHEA:15753]
Step 2 of 2: adenylosuccinate lyase (EC 4.3.2.2). Genes: purB (PROAA_1340009, A0A1A8XJV7)
  (2S)-2-[5-amino-1-(5-phospho-beta-D-ribosyl)imidazole-4-carboxamido]succinate = 5-amino-1-(5-phospho-beta-D-ribosyl)imidazole-4-carboxamide + fumarate [RHEA:23920]
  N(6)-(1,2-dicarboxyethyl)-AMP = fumarate + AMP [RHEA:16853]

Pathway: AMP biosynthesis via de novo pathway (purine metabolism) in Candidatus Propionivibrio aalborgensis.
